Organism: Corynebacterium incognitum. Proteins placed by automatic annotation (unreviewed entries).

Member: cytochrome-c oxidase (EC 7.1.1.9). Genes: ctaD (H0194_03550, A0A7G7CR80)
  4 Fe(II)-[cytochrome c] + O2 + 8 H(+)(in) = 4 Fe(III)-[cytochrome c] + 2 H2O + 4 H(+)(out) [RHEA:11436]

Pathway: oxidative phosphorylation (energy metabolism) in Corynebacterium incognitum.
